# Ryr2
Organism: Rattus norvegicus (translated from human by orthology)
Evidence: text mining, prediction, high-throughput screens or automatic expansion of pathway diagrams; not curated as such by hand
Identifier: B0LPN4
Protein name: Ryanodine receptor 2

Text-mined or predicted regulation:
- A6J4J4 acts on Ryr2 [NetworKIN; PMID 17570479]
- A6KFR9 acts on Ryr2 [Sparser; PMID 21798098]
- Akt1 (RAC-alpha serine/threonine-protein kinase) acts on Ryr2 [NetworKIN; PMID 17570479]
- Camk2g acts on Ryr2 [RLIMS-P; PMID 22456474]
- Cav3 (Caveolin-3) acts on Ryr2 [REACH; PMID 32007997]
- Ppp1r3a acts on Ryr2 [REACH; PMID 31185731]
- Ppp1r9b (Neurabin-2) acts on Ryr2 [REACH; PMID 31185731]
- Prkdc acts on Ryr2 [NetworKIN; PMID 17570479]
- Rps6ka3 acts on Ryr2 [NetworKIN; PMID 17570479]
- E2f4 regulates transcription of Ryr2 [HTRIdb, PAZAR, DoRothEA confidence D; PMID 17531812]
- Sp1 (Transcription factor Sp1) induces transcription of Ryr2 [ExTRI; PMID 8841406]
- Transcription factors without a cited paper, each regulates transcription of Ryr2: A0A8I5ZMQ8, Egr1, Fos, Hnf4a, Prdm14, Tal1, Tfap2c, Tp53, Zfp263 [PAZAR, DoRothEA confidence D]; A6HID6 [HOCOMOCO, ReMap, DoRothEA confidence C]; A6IHU9, Gata2 [PAZAR, ReMap, DoRothEA confidence B]; A6ILF7, Arnt, Gata6, Nme2, Pax8, Pou2f1, Pou4f2, Relb, Sox11, Znf143 [ReMap, DoRothEA confidence D]; Foxp1 [JASPAR, PAZAR, DoRothEA confidence C]
- Phosphorylation at Ser2798 by Ryr2 [REACH; PMID 32507058]; Ppp1r3a [REACH; PMID 31185731]; Camk2g [RLIMS-P; PMID 22456474]; A6KFR9 [Sparser; PMID 21798098]; Akt1 [KEA; PMID 17570479]; A6J4J4 [KEA; PMID 17570479]; Prkdc [KEA; PMID 17570479]; Rps6ka3 [KEA; PMID 17570479]
- Phosphorylation at Ser2804 by Ryr2 [REACH; PMID 26695843, 32885578]; Cav3 [REACH; PMID 32007997]; Ppp1r9b [REACH; PMID 31185731]
- Phosphorylation at Ser2810 by Ryr2 [REACH; PMID 32507058]; Ppp1r3a [REACH; PMID 31185731]; Camk2g [RLIMS-P; PMID 22456474]; A6KFR9 [Sparser; PMID 21798098]; Akt1 [KEA; PMID 17570479]; A6J4J4 [KEA; PMID 17570479]; Prkdc [KEA; PMID 17570479]; Rps6ka3 [KEA; PMID 17570479]
- Phosphorylation at Ser2814 by Ryr2 [REACH; PMID 26695843, 32885578]; Cav3 [REACH; PMID 32007997]; Ppp1r9b [REACH; PMID 31185731]